A KEGG organism pathway
Organism: Paenibacillus polymyxa CR1 (Prokaryotes > Bacteria > Bacilli > Paenibacillus)
Derived from the reference map by orthology, which does not show that the pathway is active here.

[Reactions]
- Acetoacetyl-CoA => Acetyl-CoA. 2 Acetyl-CoA <=> CoA + Acetoacetyl-CoA (R00238, EC 2.3.1.9). Catalysed by acetyl-CoA C-acetyltransferase: X809_06085.
- [Dihydrolipoyllysine-residue succinyltransferase] S-glutaryldihydrolipoyllysine => Glutaryl-CoA. Glutaryl-CoA + Enzyme N6-(dihydrolipoyl)lysine <=> CoA + [Dihydrolipoyllysine-residue succinyltransferase] S-glutaryldihydrolipoyllysine (R02571, EC 2.3.1.61). Catalysed by 2-oxoglutarate dehydrogenase E2 component (dihydrolipoamide succinyltransferase): X809_07625.
- Enzyme N6-(dihydrolipoyl)lysine => Enzyme N6-(lipoyl)lysine. Enzyme N6-(dihydrolipoyl)lysine + NAD+ <=> Enzyme N6-(lipoyl)lysine + NADH + H+ (R07618, EC 1.8.1.4). Catalysed by dihydrolipoyl dehydrogenase: X809_08755, X809_29940, X809_31385.
- Acetoacetate + Butanoyl-CoA => Acetoacetyl-CoA. Butanoyl-CoA + Acetoacetate <=> Butanoic acid + Acetoacetyl-CoA (R01365, EC 2.8.3.9). Catalysed by acetate CoA/acetoacetate CoA-transferase alpha subunit: X809_06075; acetate CoA/acetoacetate CoA-transferase beta subunit: X809_06070.

[Compounds on the reference map, across all species]
Acetyl-CoA; 2-Oxoglutarate; Glycine; Succinate; L-Lysine; Thiamin diphosphate; Butanoyl-CoA; Acetoacetate; 2-Oxoadipate; Acetoacetyl-CoA; L-Pipecolate; 5-Aminopentanoate; N6-(L-1,3-Dicarboxypropyl)-L-lysine; (S)-2,3,4,5-Tetrahydropyridine-2-carboxylate; Carnitine; Glutarate; Glutaryl-CoA; D-Lysine; Crotonoyl-CoA; L-2-Aminoadipate; 5-Aminopentanamide; (R)-2-Hydroxyglutarate; (3S)-3,6-Diaminohexanoate; (S)-3-Hydroxybutanoyl-CoA; 4-Trimethylammoniobutanal; 4-Trimethylammoniobutanoate; (3S,5S)-3,5-Diaminohexanoate; Procollagen 5-hydroxy-L-lysine; (3S)-3-Hydroxy-N6,N6,N6-trimethyl-L-lysine; Cadaverine; Protein lysine; N6-Acetyl-L-lysine; 5-Acetamidopentanoate; (S)-2-Hydroxyglutarate; 6-Amino-2-oxohexanoate; 5-Oxopentanoate; 5-Phosphooxy-L-lysine; (S)-5-Amino-3-oxohexanoic acid; N6,N6,N6-Trimethyl-L-lysine; D-Lysopine; L-2-Aminoadipate 6-semialdehyde; Delta1-Piperideine-2-carboxylate; 5-(D-Galactosyloxy)-L-lysine-procollagen; (2R,5S)-2,5-Diaminohexanoate; L-3-Aminobutyryl-CoA; Protein N6-methyl-L-lysine; Protein N6,N6-dimethyl-L-lysine; Protein N6,N6,N6-trimethyl-L-lysine; 6-Acetamido-2-oxohexanoate; 2-Amino-5-oxohexanoate; [Dihydrolipoyllysine-residue succinyltransferase] S-glutaryldihydrolipoyllysine; 5-Aminopentanal; Enzyme N6-(lipoyl)lysine; Enzyme N6-(dihydrolipoyl)lysine; L-Hydroxylysine; 4-Carboxy-1-hydroxybutyryl-ThPP

Name of this pathway: Lysine degradation - Paenibacillus polymyxa CR1
KEGG pathway ppol00310
Class: Metabolism > Amino acid metabolism

[Related pathways]
- Citrate cycle (TCA cycle); Lysine biosynthesis; Biotin metabolism
